Vitamin B2 metabolism in Granulicatella elegans ATCC 700633
Subsystem of AGORA2 Granulicatella elegans ATCC 700633, a genome-scale metabolic model of Granulicatella elegans ATCC 700633, version 2.01. It holds 4 reactions and 4 genes.
Reactions are grouped by the subsystem they have in other AGORA2 strains.

1. Ferroxidase, EC 1.16.3.1
   4 Fe2+ + 4 H+ + O2 → 4 Fe3+ + 2 H2O  (cytoplasm)
   Genes: g.2649.peg.948

2. GTP diphosphokinase, EC 2.7.6.5
   ATP + GTP → AMP + Guanosine 3-diphosphate 5-triphosphate + H+  (cytoplasm)
   Genes: g.2649.peg.1459 or g.2649.peg.1209

3. Riboflavin Kinase, EC 2.7.1.26
   ATP + Riboflavin → ADP + FMN + H+  (cytoplasm)
   Genes: 626369.3.441_17_19.peg

4. FMN Adenylyltransferase, EC 2.7.7.2
   ATP + FMN + H+ → FAD + Diphosphate  (cytoplasm)
   Genes: 626369.3.441_17_19.peg

Genes: g.2649.peg.948, 626369.3.441_17_19.peg, g.2649.peg.1459, g.2649.peg.1209